Rhodotorula sp. strain JG-1b (RamanLab/Metabolic-Modelling-of-the-ISS-Microbiome): Amino sugar and nucleotide sugar metabolism
Organism: Rhodotorula sp.
3 reactions and 2 genes.
The model file names no subsystems; reactions are grouped by the subsystem or pathway that their identifiers have in BiGG, VMH, KEGG or MetaCyc, so a group may be only a fragment of its pathway.

1. phosphoglucosamine mutase, EC 5.4.2.10
   D-Glucosamine1-phosphate ⇌ D-Glucosamine phosphate  (cytosol)
   Genes: RHOSPDRAFT_17035
   Rhea 23427; KEGG R02060; MetaNetX MNXR102526

2. N acetylglucosamine 6 phosphate synthase, EC 2.3.1.4
   Acetyl-CoA + D-Glucosamine phosphate ⇌ N-Acetyl-D-glucosamine 6-phosphate + CoA + H+  (cytosol)
   Genes: RHOSPDRAFT_24502
   Rhea 10295; KEGG R02058; MetaNetX MNXR95248

3. phosphoacetylglucosamine mutase, EC 5.4.2.3
   N-Acetyl-D-glucosamine 6-phosphate ⇌ N-Acetyl-D-glucosamine1-phosphate  (cytosol)
   Genes: RHOSPDRAFT_17035
   KEGG R08193; MetaNetX MNXR137995, MNXR111765